purine deoxyribonucleosides degradation I in Candidatus Ureaplasma intestinipullorum
Subsystem of SRR22360838_bin.6 (ParkinsonLab/Chicken_microbiome), a genome-scale metabolic model of Candidatus Ureaplasma intestinipullorum. It holds 11 reactions and 2 genes.
The model file names no subsystems; reactions are grouped by the subsystem or pathway that their identifiers have in BiGG, VMH, KEGG or MetaCyc, so a group may be only a fragment of its pathway.

- Phosphate + Adenosine <=> Adenine + Ribose 1-phosphate in the cytosol. Adenosine:phosphate alpha-D-ribosyltransferase (EC 2.4.2.1), encoded by k141_15521_8863_9567.
- Phosphate + Deoxyadenosine <=> Adenine + deoxyribose-1-phosphate in the cytosol. Deoxyadenosine:orthophosphate ribosyltransferase (EC 2.4.2.1), encoded by k141_15521_8863_9567.
- Phosphate + Deoxyguanosine <=> Guanine + deoxyribose-1-phosphate in the cytosol. Deoxyguanosine:orthophosphate ribosyltransferase (EC 2.4.2.2, 2.4.2.4), encoded by k141_15521_8863_9567 or k141_20923_27940_26747.
- Phosphate + Guanosine <=> Ribose 1-phosphate + Guanine in the cytosol. guanosine:phosphate alpha-D-ribosyltransferase (EC 2.4.2.1), encoded by k141_15521_8863_9567.
- Phosphate + Inosine <=> Ribose 1-phosphate + HYXN in the cytosol. inosine:phosphate alpha-D-ribosyltransferase (EC 2.4.2.1), encoded by k141_15521_8863_9567.
- Phosphate + Deoxyinosine <=> deoxyribose-1-phosphate + HYXN in the cytosol. Deoxyinosine:orthophosphate ribosyltransferase (EC 2.4.2.2, 2.4.2.4), encoded by k141_15521_8863_9567 or k141_20923_27940_26747.
- Phosphate + Deoxyuridine <=> Uracil + deoxyribose-1-phosphate in the cytosol. deoxyuridine:orthophosphate 2-deoxy-D-ribosyltransferase (EC 2.4.2.2, 2.4.2.4), encoded by k141_15521_8863_9567 or k141_20923_27940_26747.
- Phosphate + Nebularine <=> Ribose 1-phosphate + Purine in the cytosol. purine-nucleoside:phosphate ribosyltransferase (EC 2.4.2.1), encoded by k141_15521_8863_9567.
- Phosphate + N-Ribosylnicotinamide => H+ + Ribose 1-phosphate + Nicotinamide in the cytosol. N-Ribosylnicotinamide:orthophosphate ribosyltransferase (EC 2.4.2.1), encoded by k141_15521_8863_9567.
- Phosphate + Nicotinate D-ribonucleoside => H+ + Ribose 1-phosphate + Niacin in the cytosol. Nicotinate D-ribonucleoside:orthophosphate ribosyltransferase (EC 2.4.2.1), encoded by k141_15521_8863_9567.
- Phosphate + Xanthosine => Ribose 1-phosphate + XAN in the cytosol. Xanthosine:orthophosphate ribosyltransferase (EC 2.4.2.1), encoded by k141_15521_8863_9567.